# CSNK2B
Organism: Homo sapiens
Evidence: text mining, prediction, high-throughput screens or automatic expansion of pathway diagrams; not curated as such by hand
Identifier: P67870
Protein name: Casein kinase II subunit beta

Text-mined or predicted regulation:
- Transcription factors without a cited paper, each regulates transcription of CSNK2B: BCLAF1, CTCFL, E2F4, ELF1, FOSL1, GABPA, GTF2B, NRF1, SIN3A, SPI1, SRF, TAF1, ZBTB7A [ENCODE-proximal]; HNF4A, ZNF263 [PAZAR, DoRothEA confidence D]; SIX5 [ENCODE-proximal, ReMap, DoRothEA confidence D]; ZBTB11, ZNF197, ZNF639 [ReMap, DoRothEA confidence D]
- Phosphorylation at Ser209 by CSNK2B [RLIMS-P; PMID 7578274]; MAPK14 [KEA; PMID 17570479]